MapMan bin: Protein modification > phosphorylation > TKL kinase superfamily > MLK kinase families
Species: Ostreococcus lucimarinus
Database: MapMan bin assignment (Mercator4 X4, Ensembl Plants 39)
Identifier: 18.8.1.31
Parent bin: Protein modification > phosphorylation > TKL kinase superfamily
Child terms with annotated genes: Protein modification > phosphorylation > TKL kinase superfamily > MLK kinase families > MLK-PP2C kinase (1)

Protein modification > phosphorylation > TKL kinase superfamily > MLK kinase families > MLK-PP2C kinase (1):
OSTLU_51117
